Organism: Stachybotrys chlorohalonatus IBT 40285. Proteins placed by automatic annotation (unreviewed entries).

Sub-pathway: 2-dehydro-3-deoxy-D-gluconate from pectin
Step 1 of 5: pectinesterase (EC 3.1.1.11). Genes: S40285_04479 (A0A084QIS4), S40285_06827 (A0A084QS89)
  [(1->4)-alpha-D-galacturonosyl methyl ester](n) + n H2O = [(1->4)-alpha-D-galacturonosyl](n) + n methanol + n H(+) [RHEA:22380]

Pathway: pectin degradation (glycan metabolism) in Stachybotrys chlorohalonatus IBT 40285.
